# Protein biosynthesis > organelle machinery > plastidial ribosome biogenesis > large ribosomal subunit proteome > component uL2c

Organism: Arabidopsis thaliana
Source: MapMan bin assignment (MapMan store resource 532)

Genes assigned to this bin (1):
- rpl2 (ribosomal protein L2)

Identifier: 17.6.2.2.2
Parent bin: Protein biosynthesis > organelle machinery > plastidial ribosome biogenesis > large ribosomal subunit proteome
